Organism: Lysinibacillus telephonicus. Proteins placed by automatic annotation (unreviewed entries).

Sub-pathway: dimethylallyl diphosphate from (2E)-4-hydroxy-3-methylbutenyl diphosphate
Step 1 of 1: 4-hydroxy-3-methylbut-2-enyl diphosphate reductase (EC 1.17.7.4). Genes: ispH (EKG35_16410, A0A431UJ07)
  isopentenyl diphosphate + 2 oxidized [2Fe-2S]-[ferredoxin] + H2O = (2E)-4-hydroxy-3-methylbut-2-enyl diphosphate + 2 reduced [2Fe-2S]-[ferredoxin] + 2 H(+) [RHEA:24488]
  dimethylallyl diphosphate + 2 oxidized [2Fe-2S]-[ferredoxin] + H2O = (2E)-4-hydroxy-3-methylbut-2-enyl diphosphate + 2 reduced [2Fe-2S]-[ferredoxin] + 2 H(+) [RHEA:24825]

Pathway: dimethylallyl diphosphate biosynthesis (isoprenoid biosynthesis) in Lysinibacillus telephonicus.
